Organism: Aegilops tauschii
Source: MapMan bin assignment (PLAZA 5.0)

Genes assigned to this bin (1):
- AET4Gv20726000

MapMan bin: Cell cycle organisation > DNA replication > preinitiation > origin recognition complex > component ORC2
Identifier: 13.2.1.1.2
Parent bin: Cell cycle organisation > DNA replication > preinitiation > origin recognition complex
